Complex: Predicted complex C1GALT1C1-SLC39A8
Organism: Homo sapiens
Complex Portal accession: CPX-15242

Components:
1. C1GALT1C1 (C1GALT1-specific chaperone 1, UniProt Q96EU7)
2. SLC39A8 (Metal cation symporter ZIP8, UniProt Q9C0K1)

hu.MAP: huMAP3_06719.1
Evidence: machine learning method evidence used in automatic assertion (ECO:0008004)